Adenosylcobalamin biosynthesis in Thauera humireducens

Class: Cofactor biosynthesis. Proteins placed by automatic annotation (unreviewed entries).

Sub-pathway: cob(II)yrinate a,c-diamide from precorrin-2 (aerobic route)
Step 1 of 10: precorrin-2 C(20)-methyltransferase (EC 2.1.1.130). Genes: AC731_014290 (A0A127K7U6)
  precorrin-2 + S-adenosyl-L-methionine = precorrin-3A + S-adenosyl-L-homocysteine + H(+) [RHEA:16841]

Sub-pathway: cob(II)yrinate a,c-diamide from sirohydrochlorin (anaerobic route)
Step 6 of 10: cobalt-precorrin-5B (C(1))-methyltransferase (EC 2.1.1.195). Genes: cbiD (AC731_014280, A0A127K7Q3)
  Co-precorrin-5B + S-adenosyl-L-methionine = Co-precorrin-6A + S-adenosyl-L-homocysteine [RHEA:26285]

Sub-pathway: adenosylcobalamin from cob(II)yrinate a,c-diamide
Step 2 of 7: corrinoid adenosyltransferase (EC 2.5.1.17). Genes: AC731_013045 (A0A127K741)
  2 cob(II)alamin + reduced [electron-transfer flavoprotein] + 2 ATP = 2 adenosylcob(III)alamin + 2 triphosphate + oxidized [electron-transfer flavoprotein] + 3 H(+) [RHEA:28671]
  2 cob(II)yrinate a,c diamide + reduced [electron-transfer flavoprotein] + 2 ATP = 2 adenosylcob(III)yrinate a,c-diamide + 2 triphosphate + oxidized [electron-transfer flavoprotein] + 3 H(+) [RHEA:11528]
Step 5 of 7: adenosylcobinamide-phosphate guanylyltransferase (EC 2.7.7.62); adenosylcobinamide kinase (EC 2.7.1.156). Genes: AC731_013070 (A0A127K7Y4)
  adenosylcob(III)inamide phosphate + GTP + H(+) = adenosylcob(III)inamide-GDP + diphosphate [RHEA:22712]
  adenosylcob(III)inamide + ATP = adenosylcob(III)inamide phosphate + ADP + H(+) [RHEA:15769]
  adenosylcob(III)inamide + GTP = adenosylcob(III)inamide phosphate + GDP + H(+) [RHEA:15765]
Step 7 of 7: adenosylcobinamide-GDP ribazoletransferase (EC 2.7.8.26). Genes: cobS (AC731_013080, A0A127K743)
  alpha-ribazole + adenosylcob(III)inamide-GDP = adenosylcob(III)alamin + GMP + H(+) [RHEA:16049]
  alpha-ribazole 5'-phosphate + adenosylcob(III)inamide-GDP = adenosylcob(III)alamin 5'-phosphate + GMP + H(+) [RHEA:23560]

Not placed at a step:
Member: threonine-phosphate decarboxylase (EC 4.1.1.81). Genes: AC731_012980 (A0A127K749)
  O-phospho-L-threonine + H(+) = (R)-1-aminopropan-2-yl phosphate + CO2 [RHEA:11492]
Other members. Genes: cobD (AC731_012975, A0A127K726), cobQ (AC731_012970, A0A127K752), AC731_014265 (A0A127K7Q7), AC731_014285 (A0A127K7Y1), AC731_014275 (A0A127KAZ0), cobD (AC731_003955, A0A140IEJ0)
